One subsystem of EMBL GEMs Desulfotomaculum ferrireducens GSS09, a genome-scale metabolic model of Desulfotomaculum ferrireducens GSS09: 22 reactions and 22 genes.
The model file names no subsystems; reactions are grouped by the subsystem or pathway that their identifiers have in BiGG, VMH, KEGG or MetaCyc, so a group may be only a fragment of its pathway.

reaction | equation | compartment | EC | gene rule | PMID
Adenylosuccinate synthase | L-Aspartate + GTP + IMP → N6-(1,2-Dicarboxyethyl)-AMP + GDP + 2 H+ + Phosphate | cytosol | 6.3.4.4 | WP_077712697.1 | -
Adenylsuccinate lyase | N6-(1,2-Dicarboxyethyl)-AMP ⇌ AMP + Fumarate | cytosol | 4.3.2.2 | WP_077714834.1 | -
Adenylosuccinate lyase | (S)-2-[5-Amino-1-(5-phospho-D-ribosyl)imidazole-4-carboxamido]succinate ⇌ 5-Amino-1-(5-Phospho-D-ribosyl)imidazole-4-carboxamide + Fumarate | cytosol | 4.3.2.2 | WP_077714834.1 | -
Phosphoribosylaminoimidazolecarboxamide formyltransferase | 10-Formyltetrahydrofolate + 5-Amino-1-(5-Phospho-D-ribosyl)imidazole-4-carboxamide ⇌ 5-Formamido-1-(5-phospho-D-ribosyl)imidazole-4-carboxamide + 5,6,7,8-Tetrahydrofolate | cytosol | 2.1.2.3 | WP_077715638.1 | -
IMP cyclohydrolase | H2O + IMP ⇌ 5-Formamido-1-(5-phospho-D-ribosyl)imidazole-4-carboxamide | cytosol | 3.5.4.10 | WP_077715638.1 | -
Phosphoribosylglycinamide formyltransferase | 10-Formyltetrahydrofolate + N1-(5-Phospho-D-ribosyl)glycinamide ⇌ N2-Formyl-N1-(5-phospho-D-ribosyl)glycinamide + H+ + 5,6,7,8-Tetrahydrofolate | cytosol | 2.1.2.2 | WP_077714827.1 | -
Phosphoribosylformylglycinamidine synthase | ATP + N2-Formyl-N1-(5-phospho-D-ribosyl)glycinamide + L-Glutamine + H2O → ADP + 2-(Formamido)-N1-(5-phospho-D-ribosyl)acetamidine + L-Glutamate + H+ + Phosphate | cytosol | 6.3.5.3 | WP_077714831.1 | -
Phosphoribosylaminoimidazole synthase | ATP + 2-(Formamido)-N1-(5-phospho-D-ribosyl)acetamidine → ADP + 5-amino-1-(5-phospho-D-ribosyl)imidazole + 2 H+ + Phosphate | cytosol | 6.3.3.1 | WP_077714828.1 | -
Phosphoribosylaminoimidazole carboxylase | 5-amino-1-(5-phospho-D-ribosyl)imidazole + ATP + Bicarbonate → 5-phosphoribosyl-5-carboxyaminoimidazole + ADP + H+ + Phosphate | cytosol | 6.3.4.18 | WP_077712868.1 | -
Phosphoribosylaminoimidazole carboxylase (mutase rxn) | 5-amino-1-(5-phospho-D-ribosyl)imidazole-4-carboxylate ⇌ 5-phosphoribosyl-5-carboxyaminoimidazole | cytosol | 5.4.99.18 | WP_077712868.1 | -
Aspartate carbamoyltransferase | L-Aspartate + Carbamoyl phosphate → N-Carbamoyl-L-aspartate + H+ + Phosphate | cytosol | 2.1.3.2 | WP_077714076.1 | -
Dihydroorotase | (S)-Dihydroorotate + H2O ⇌ N-Carbamoyl-L-aspartate + H+ | cytosol | 3.5.2.3 | WP_077714077.1 | -
CTP synthase (glutamine) | ATP + L-Glutamine + H2O + UTP → ADP + CTP + L-Glutamate + 2 H+ + Phosphate | cytosol | 6.3.4.2 | WP_077715436.1 | -
Dihydroorotic acid (menaquinone-8) | (S)-Dihydroorotate + Menaquinone 8 → Menaquinol 8 + Orotate | cytosol | - | WP_077714081.1 and WP_077715569.1 | -
Orotate phosphoribosyltransferase | Orotidine 5'-phosphate + Diphosphate ⇌ Orotate + 5-Phospho-alpha-D-ribose 1-diphosphate | cytosol | 2.4.2.10 | WP_077714085.1 | -
Glutamine phosphoribosyldiphosphate amidotransferase | L-Glutamine + H2O + 5-Phospho-alpha-D-ribose 1-diphosphate → L-Glutamate + Diphosphate + 5-Phospho-beta-D-ribosylamine | cytosol | 2.4.2.14 | WP_077714829.1 | -
Phosphoribosylglycinamide synthase | ATP + Glycine + 5-Phospho-beta-D-ribosylamine ⇌ ADP + N1-(5-Phospho-D-ribosyl)glycinamide + H+ + Phosphate | cytosol | 6.3.4.13 | WP_077714826.1 | -
IMP dehydrogenase | H2O + IMP + Nicotinamide adenine dinucleotide → H+ + Nicotinamide adenine dinucleotide - reduced + Xanthosine 5'-phosphate | cytosol | 1.1.1.205 | WP_077713144.1 or WP_077713354.1 or WP_077714356.1 | -
GMP synthase | ATP + L-Glutamine + H2O + Xanthosine 5'-phosphate → AMP + L-Glutamate + GMP + 2 H+ + Diphosphate | cytosol | 6.3.5.2 | WP_077714839.1 | -
Guanylate kinase  GMPdATP | DATP + GMP ⇌ DADP + GDP | cytosol | 2.7.4.8 | WP_077714101.1 | -
Orotidine-5'-phosphate decarboxylase | H+ + Orotidine 5'-phosphate → CO2 + UMP | cytosol | 4.1.1.23 | WP_077714082.1 | -
Phosphoribosylaminoimidazolesuccinocarboxamide synthase | 5-amino-1-(5-phospho-D-ribosyl)imidazole-4-carboxylate + L-Aspartate + ATP → (S)-2-[5-Amino-1-(5-phospho-D-ribosyl)imidazole-4-carboxamido]succinate + ADP + H+ + Phosphate | cytosol | 6.3.2.6 | WP_077714833.1 | -

Subsystem: Purine and Pyrimidine Biosynthesis